One subsystem of EMBL GEMs Spirosoma endophyticum DSM 26130, a genome-scale metabolic model of Spirosoma endophyticum DSM 26130: 4 reactions and 4 genes.
The model file names no subsystems; reactions are grouped by the subsystem or pathway that their identifiers have in BiGG, VMH, KEGG or MetaCyc, so a group may be only a fragment of its pathway.

1. Dihydrodipicolinate reductase (NADH) reversible, EC 1.3.1.26
   2,3-Dihydrodipicolinate + H+ + NADH ⇌ NAD+ + 2,3,4,5-Tetrahydrodipicolinate  (cytosol)
   Genes: WP_093827201.1

2. L-2,3,4,5-tetrahydrodipicolinate N2-acetyltransferase, EC 2.3.1.89
   Acetyl-CoA + H2O + 2,3,4,5-Tetrahydrodipicolinate → CoA + N-Acetyl-L-2-amino-6-oxopimelate  (cytosol)
   Genes: WP_093825966.1

3. E N-acetyl-L,L-diaminopimelate aminotransferase, EC 2.6.1.-
   L-Glutamate + N-Acetyl-L-2-amino-6-oxopimelate ⇌ 2-Oxoglutarate + N6-Acetyl-LL-2,6-diaminoheptanedioate  (cytosol)
   Genes: WP_093828203.1

4. N-acetyl-L,L-diaminopimelate deacetylase, EC 3.5.1.47
   H2O + N6-Acetyl-LL-2,6-diaminoheptanedioate ⇌ LL-2,6-Diaminoheptanedioate + Acetate  (cytosol)
   Genes: WP_093824102.1

Genes: WP_093828203.1, WP_093824102.1, WP_093827201.1, WP_093825966.1

Subsystem: Lysine biosynthesis